Aromatic Compounds Degradation, Toluene Pathway in Gordonia hydrophobica NBRC 16057
Subsystem of EMBL GEMs Gordonia hydrophobica NBRC 16057, a genome-scale metabolic model of Gordonia hydrophobica NBRC 16057. It holds 5 reactions and 3 genes.
The model file names no subsystems; reactions are grouped by the subsystem or pathway that their identifiers have in BiGG, VMH, KEGG or MetaCyc, so a group may be only a fragment of its pathway.

1. Catechol 2 3 dioxygenase (CAT23DOX), EC 1.13.11.2
   O2 + Catechol => 2-Hydroxymuconate semialdehyde  (cytosol)

2. 2 Hydroxymuconate semialdehyde (HMSD), EC 1.2.1.85
   H2O + NAD+ + 2-Hydroxymuconate semialdehyde => 3 H+ + NADH + 2-Hydroxymuconate  (cytosol)
   Genes: WP_066163067.1

3. 4 oxalocrotonate tautomerase (4OT), EC 5.3.2.6
   2-Hydroxymuconate <=> 4-oxalocrotonate  (cytosol)

4. 4 oxalocrotonate decarboxylase (4OD)
   H+ + 4-oxalocrotonate => CO2 + 2-Oxopent-4-enoate  (cytosol)
   Genes: WP_084247408.1

5. 2 hydroxymuconic semi aldehyde (HMSH), EC 3.7.1.9
   H2O + 2-Hydroxymuconate semialdehyde => Formate + 2 H+ + 2-Oxopent-4-enoate  (cytosol)
   Genes: WP_066164200.1

Genes: WP_084247408.1, WP_066163067.1, WP_066164200.1